# Biosynthesis of siderophore group nonribosomal peptides - Arthrobacter citreus
KEGG pathway acit01053
Organism: Arthrobacter citreus (Prokaryotes > Bacteria > Actinomycetota > Arthrobacter)
Derived from the reference map by orthology, which does not show that the pathway is active here.
Class: Metabolism > Metabolism of terpenoids and polyketides

Reactions:
Chorismate <=> Isochorismate (R01717, EC 5.4.4.2). Catalysed by menaquinone-specific isochorismate synthase: HPK19_21840.
